One subsystem of ecModel_batch_improved (Yeast-Species-GEMs, ec_Naumovozyma_castellii_GEM), a genome-scale metabolic model of Naumovozyma castellii: 973 reactions and 40 genes (part 3 of 8).

reaction | equation | compartment | EC | gene rule | PMID
PC phospholipase A2 (1-18:1, 2-18:1), lipid particle | H2O + phosphatidylcholine (1-18:1, 2-18:1) -> H+ + oleate + 1-acylglycerophosphocholine (18:1) | lipid particle | 3.1.1.3 | NCAS0G00340 [G0VHN7_NAUCC] or G0V5Z3_NAUCC | -
PE phospholipase A2 (1-16:0, 2-16:1), lipid particle | H2O + phosphatidylethanolamine (1-16:0, 2-16:1) -> H+ + palmitoleate + 1-acylglycerophosphoethanolamine (16:0) | lipid particle | 3.1.1.3 | NCAS0G00340 [G0VHN7_NAUCC] or G0V5Z3_NAUCC | -
PE phospholipase A2 (1-16:1, 2-16:1), lipid particle | H2O + phosphatidylethanolamine (1-16:1, 2-16:1) -> H+ + palmitoleate + 1-acylglycerophosphoethanolamine (16:1) | lipid particle | 3.1.1.3 | NCAS0G00340 [G0VHN7_NAUCC] or G0V5Z3_NAUCC | -
PE phospholipase A2 (1-18:0, 2-16:1), lipid particle | H2O + phosphatidylethanolamine (1-18:0, 2-16:1) -> H+ + palmitoleate + 1-acylglycerophosphoethanolamine (18:0) | lipid particle | 3.1.1.3 | NCAS0G00340 [G0VHN7_NAUCC] or G0V5Z3_NAUCC | -
PE phospholipase A2 (1-18:1, 2-16:1), lipid particle | H2O + phosphatidylethanolamine (1-18:1, 2-16:1) -> H+ + palmitoleate + 1-acylglycerophosphoethanolamine (18:1) | lipid particle | 3.1.1.3 | NCAS0G00340 [G0VHN7_NAUCC] or G0V5Z3_NAUCC | -
PE phospholipase A2 (1-16:0, 2-18:1), lipid particle | H2O + phosphatidylethanolamine (1-16:0, 2-18:1) -> H+ + oleate + 1-acylglycerophosphoethanolamine (16:0) | lipid particle | 3.1.1.3 | NCAS0G00340 [G0VHN7_NAUCC] or G0V5Z3_NAUCC | -
PE phospholipase A2 (1-16:1, 2-18:1), lipid particle | H2O + phosphatidylethanolamine (1-16:1, 2-18:1) -> H+ + oleate + 1-acylglycerophosphoethanolamine (16:1) | lipid particle | 3.1.1.3 | NCAS0G00340 [G0VHN7_NAUCC] or G0V5Z3_NAUCC | -
PE phospholipase A2 (1-18:0, 2-18:1), lipid particle | H2O + phosphatidylethanolamine (1-18:0, 2-18:1) -> H+ + oleate + 1-acylglycerophosphoethanolamine (18:0) | lipid particle | 3.1.1.3 | NCAS0G00340 [G0VHN7_NAUCC] or G0V5Z3_NAUCC | -
PE phospholipase A2 (1-18:1, 2-18:1), lipid particle | H2O + phosphatidylethanolamine (1-18:1, 2-18:1) -> H+ + oleate + 1-acylglycerophosphoethanolamine (18:1) | lipid particle | 3.1.1.3 | NCAS0G00340 [G0VHN7_NAUCC] or G0V5Z3_NAUCC | -
glycerol-3-phosphate dehydrogenase (NAD) (No1) | dihydroxyacetone phosphate + H+ + NADH + 7.1225e-07 prot_G0VK39 -> glycerol 3-phosphate + NAD | cytoplasm | - | NCAS0I02050 [G0VK39_NAUCC] | -
PS decarboxylase (1-16:0, 2-16:1), mitochondrial membrane (No1) | H+ [mitochondrial membrane] + phosphatidyl-L-serine (1-16:0, 2-16:1) [mitochondrial membrane] + 0.0052083 prot_G0VI51 [cytoplasm] -> CO2 [mitochondrial membrane] + phosphatidylethanolamine (1-16:0, 2-16:1) [mitochondrial membrane] | several | - | G0VI51_NAUCC | -
PS decarboxylase (1-16:1, 2-16:1), mitochondrial membrane (No1) | H+ [mitochondrial membrane] + phosphatidyl-L-serine (1-16:1, 2-16:1) [mitochondrial membrane] + 0.0052083 prot_G0VI51 [cytoplasm] -> CO2 [mitochondrial membrane] + phosphatidylethanolamine (1-16:1, 2-16:1) [mitochondrial membrane] | several | - | G0VI51_NAUCC | -
PS decarboxylase (1-18:0, 2-16:1), mitochondrial membrane (No1) | H+ [mitochondrial membrane] + phosphatidyl-L-serine (1-18:0, 2-16:1) [mitochondrial membrane] + 0.0052083 prot_G0VI51 [cytoplasm] -> CO2 [mitochondrial membrane] + phosphatidylethanolamine (1-18:0, 2-16:1) [mitochondrial membrane] | several | - | G0VI51_NAUCC | -
PS decarboxylase (1-18:1, 2-16:1), mitochondrial membrane (No1) | H+ [mitochondrial membrane] + phosphatidyl-L-serine (1-18:1, 2-16:1) [mitochondrial membrane] + 0.0052083 prot_G0VI51 [cytoplasm] -> CO2 [mitochondrial membrane] + phosphatidylethanolamine (1-18:1, 2-16:1) [mitochondrial membrane] | several | - | G0VI51_NAUCC | -
PS decarboxylase (1-16:0, 2-18:1), mitochondrial membrane (No1) | H+ [mitochondrial membrane] + phosphatidyl-L-serine (1-16:0, 2-18:1) [mitochondrial membrane] + 0.0052083 prot_G0VI51 [cytoplasm] -> CO2 [mitochondrial membrane] + phosphatidylethanolamine (1-16:0, 2-18:1) [mitochondrial membrane] | several | - | G0VI51_NAUCC | -
PS decarboxylase (1-16:1, 2-18:1), mitochondrial membrane (No1) | H+ [mitochondrial membrane] + phosphatidyl-L-serine (1-16:1, 2-18:1) [mitochondrial membrane] + 0.0052083 prot_G0VI51 [cytoplasm] -> CO2 [mitochondrial membrane] + phosphatidylethanolamine (1-16:1, 2-18:1) [mitochondrial membrane] | several | - | G0VI51_NAUCC | -
PS decarboxylase (1-18:0, 2-18:1), mitochondrial membrane (No1) | H+ [mitochondrial membrane] + phosphatidyl-L-serine (1-18:0, 2-18:1) [mitochondrial membrane] + 0.0052083 prot_G0VI51 [cytoplasm] -> CO2 [mitochondrial membrane] + phosphatidylethanolamine (1-18:0, 2-18:1) [mitochondrial membrane] | several | - | G0VI51_NAUCC | -
PS decarboxylase (1-18:1, 2-18:1), mitochondrial membrane (No1) | H+ [mitochondrial membrane] + phosphatidyl-L-serine (1-18:1, 2-18:1) [mitochondrial membrane] + 0.0052083 prot_G0VI51 [cytoplasm] -> CO2 [mitochondrial membrane] + phosphatidylethanolamine (1-18:1, 2-18:1) [mitochondrial membrane] | several | - | G0VI51_NAUCC | -
PS decarboxylase (1-16:0, 2-16:1), Golgi membrane (No1) | phosphatidyl-L-serine (1-16:0, 2-16:1) [Golgi membrane] + H+ [Golgi membrane] + 0.0052083 prot_G0V709 [cytoplasm] -> CO2 [Golgi membrane] + phosphatidylethanolamine (1-16:0, 2-16:1) [Golgi membrane] | several | - | G0V709_NAUCC | -
PS decarboxylase (1-16:1, 2-16:1), Golgi membrane (No1) | H+ [Golgi membrane] + phosphatidyl-L-serine (1-16:1, 2-16:1) [Golgi membrane] + 0.0052083 prot_G0V709 [cytoplasm] -> CO2 [Golgi membrane] + phosphatidylethanolamine (1-16:1, 2-16:1) [Golgi membrane] | several | - | G0V709_NAUCC | -
PS decarboxylase (1-18:0, 2-16:1), Golgi membrane (No1) | H+ [Golgi membrane] + phosphatidyl-L-serine (1-18:0, 2-16:1) [Golgi membrane] + 0.0052083 prot_G0V709 [cytoplasm] -> CO2 [Golgi membrane] + phosphatidylethanolamine (1-18:0, 2-16:1) [Golgi membrane] | several | - | G0V709_NAUCC | -
PS decarboxylase (1-18:1, 2-16:1), Golgi membrane (No1) | H+ [Golgi membrane] + phosphatidyl-L-serine (1-18:1, 2-16:1) [Golgi membrane] + 0.0052083 prot_G0V709 [cytoplasm] -> CO2 [Golgi membrane] + phosphatidylethanolamine (1-18:1, 2-16:1) [Golgi membrane] | several | - | G0V709_NAUCC | -
PS decarboxylase (1-16:0, 2-18:1), Golgi membrane (No1) | H+ [Golgi membrane] + phosphatidyl-L-serine (1-16:0, 2-18:1) [Golgi membrane] + 0.0052083 prot_G0V709 [cytoplasm] -> CO2 [Golgi membrane] + phosphatidylethanolamine (1-16:0, 2-18:1) [Golgi membrane] | several | - | G0V709_NAUCC | -
PS decarboxylase (1-16:1, 2-18:1), Golgi membrane (No1) | H+ [Golgi membrane] + phosphatidyl-L-serine (1-16:1, 2-18:1) [Golgi membrane] + 0.0052083 prot_G0V709 [cytoplasm] -> CO2 [Golgi membrane] + phosphatidylethanolamine (1-16:1, 2-18:1) [Golgi membrane] | several | - | G0V709_NAUCC | -
PS decarboxylase (1-18:0, 2-18:1), Golgi membrane (No1) | H+ [Golgi membrane] + phosphatidyl-L-serine (1-18:0, 2-18:1) [Golgi membrane] + 0.0052083 prot_G0V709 [cytoplasm] -> CO2 [Golgi membrane] + phosphatidylethanolamine (1-18:0, 2-18:1) [Golgi membrane] | several | - | G0V709_NAUCC | -
PS decarboxylase (1-18:1, 2-18:1), Golgi membrane (No1) | H+ [Golgi membrane] + phosphatidyl-L-serine (1-18:1, 2-18:1) [Golgi membrane] + 0.0052083 prot_G0V709 [cytoplasm] -> CO2 [Golgi membrane] + phosphatidylethanolamine (1-18:1, 2-18:1) [Golgi membrane] | several | - | G0V709_NAUCC | -
PS decarboxylase (1-16:0, 2-16:1), vacuolar membrane (No1) | phosphatidyl-L-serine (1-16:0, 2-16:1) [vacuolar membrane] + H+ [vacuolar membrane] + 0.0052083 prot_G0V709 [cytoplasm] -> CO2 [vacuolar membrane] + phosphatidylethanolamine (1-16:0, 2-16:1) [vacuolar membrane] | several | - | G0V709_NAUCC | -
PS decarboxylase (1-16:1, 2-16:1), vacuolar membrane (No1) | H+ [vacuolar membrane] + phosphatidyl-L-serine (1-16:1, 2-16:1) [vacuolar membrane] + 0.0052083 prot_G0V709 [cytoplasm] -> CO2 [vacuolar membrane] + phosphatidylethanolamine (1-16:1, 2-16:1) [vacuolar membrane] | several | - | G0V709_NAUCC | -
PS decarboxylase (1-18:0, 2-16:1), vacuolar membrane (No1) | H+ [vacuolar membrane] + phosphatidyl-L-serine (1-18:0, 2-16:1) [vacuolar membrane] + 0.0052083 prot_G0V709 [cytoplasm] -> CO2 [vacuolar membrane] + phosphatidylethanolamine (1-18:0, 2-16:1) [vacuolar membrane] | several | - | G0V709_NAUCC | -
PS decarboxylase (1-18:1, 2-16:1), vacuolar membrane (No1) | H+ [vacuolar membrane] + phosphatidyl-L-serine (1-18:1, 2-16:1) [vacuolar membrane] + 0.0052083 prot_G0V709 [cytoplasm] -> CO2 [vacuolar membrane] + phosphatidylethanolamine (1-18:1, 2-16:1) [vacuolar membrane] | several | - | G0V709_NAUCC | -
PS decarboxylase (1-16:0, 2-18:1), vacuolar membrane (No1) | H+ [vacuolar membrane] + phosphatidyl-L-serine (1-16:0, 2-18:1) [vacuolar membrane] + 0.0052083 prot_G0V709 [cytoplasm] -> CO2 [vacuolar membrane] + phosphatidylethanolamine (1-16:0, 2-18:1) [vacuolar membrane] | several | - | G0V709_NAUCC | -
PS decarboxylase (1-16:1, 2-18:1), vacuolar membrane (No1) | H+ [vacuolar membrane] + phosphatidyl-L-serine (1-16:1, 2-18:1) [vacuolar membrane] + 0.0052083 prot_G0V709 [cytoplasm] -> CO2 [vacuolar membrane] + phosphatidylethanolamine (1-16:1, 2-18:1) [vacuolar membrane] | several | - | G0V709_NAUCC | -
PS decarboxylase (1-18:0, 2-18:1), vacuolar membrane (No1) | H+ [vacuolar membrane] + phosphatidyl-L-serine (1-18:0, 2-18:1) [vacuolar membrane] + 0.0052083 prot_G0V709 [cytoplasm] -> CO2 [vacuolar membrane] + phosphatidylethanolamine (1-18:0, 2-18:1) [vacuolar membrane] | several | - | G0V709_NAUCC | -
PS decarboxylase (1-18:1, 2-18:1), vacuolar membrane (No1) | H+ [vacuolar membrane] + phosphatidyl-L-serine (1-18:1, 2-18:1) [vacuolar membrane] + 0.0052083 prot_G0V709 [cytoplasm] -> CO2 [vacuolar membrane] + phosphatidylethanolamine (1-18:1, 2-18:1) [vacuolar membrane] | several | - | G0V709_NAUCC | -
PC phospholipase B (1-16:0, 2-16:1), cell envelope (arm) | phosphatidylcholine (1-16:0, 2-16:1) + H2O -> pmet_r_3034 | cell envelope | - | NCAS0H03620 [G0VJJ2_NAUCC] or NCAS0H00910 [G0VIS4_NAUCC] or G0VDZ4_NAUCC | -
PC phospholipase B (1-16:0, 2-16:1), cell envelope (No1) | pmet_r_3034 [cell envelope] + 1.4065e-07 prot_G0VJJ2 [cytoplasm] -> H+ [cell envelope] + 1-acylglycerophosphocholine (16:0) [cell envelope] + palmitoleate [cell envelope] | several | - | NCAS0H03620 [G0VJJ2_NAUCC] | -
LPC phospholipase B (16:0), cell envelope (arm) | H2O + 1-acylglycerophosphocholine (16:0) -> pmet_r_3042 | cell envelope | - | NCAS0H03620 [G0VJJ2_NAUCC] or NCAS0H00910 [G0VIS4_NAUCC] or G0VDZ4_NAUCC | -
LPC phospholipase B (16:0), cell envelope (No1) | 1.4065e-07 prot_G0VJJ2 [cytoplasm] + pmet_r_3042 [cell envelope] -> H+ [cell envelope] + sn-glycero-3-phosphocholine [cell envelope] + palmitate [cell envelope] | several | - | NCAS0H03620 [G0VJJ2_NAUCC] | -
LPC phospholipase B (16:0), cell envelope (No2) | 1.4065e-07 prot_G0VIS4 [cytoplasm] + pmet_r_3042 [cell envelope] -> H+ [cell envelope] + sn-glycero-3-phosphocholine [cell envelope] + palmitate [cell envelope] | several | - | NCAS0H00910 [G0VIS4_NAUCC] | -
LPC phospholipase B (16:0), cell envelope (No3) | 1.4065e-07 prot_G0VDZ4 [cytoplasm] + pmet_r_3042 [cell envelope] -> H+ [cell envelope] + sn-glycero-3-phosphocholine [cell envelope] + palmitate [cell envelope] | several | - | G0VDZ4_NAUCC | -
PC phospholipase B (1-16:0, 2-16:1), cell envelope (No2) | pmet_r_3034 [cell envelope] + 1.4065e-07 prot_G0VIS4 [cytoplasm] -> H+ [cell envelope] + 1-acylglycerophosphocholine (16:0) [cell envelope] + palmitoleate [cell envelope] | several | - | NCAS0H00910 [G0VIS4_NAUCC] | -
PC phospholipase B (1-16:0, 2-16:1), cell envelope (No3) | pmet_r_3034 [cell envelope] + 1.4065e-07 prot_G0VDZ4 [cytoplasm] -> H+ [cell envelope] + 1-acylglycerophosphocholine (16:0) [cell envelope] + palmitoleate [cell envelope] | several | - | G0VDZ4_NAUCC | -
PC phospholipase B (1-16:1, 2-16:1), cell envelope (arm) | H2O + phosphatidylcholine (1-16:1, 2-16:1) -> pmet_r_3035 | cell envelope | - | NCAS0H03620 [G0VJJ2_NAUCC] or NCAS0H00910 [G0VIS4_NAUCC] or G0VDZ4_NAUCC | -
PC phospholipase B (1-16:1, 2-16:1), cell envelope (No1) | 1.4065e-07 prot_G0VJJ2 [cytoplasm] + pmet_r_3035 [cell envelope] -> H+ [cell envelope] + palmitoleate [cell envelope] + 1-acylglycerophosphocholine (16:1) [cell envelope] | several | - | NCAS0H03620 [G0VJJ2_NAUCC] | -
LPC phospholipase B (16:1), cell envelope (arm) | H2O + 1-acylglycerophosphocholine (16:1) -> pmet_r_3043 | cell envelope | - | NCAS0H03620 [G0VJJ2_NAUCC] or NCAS0H00910 [G0VIS4_NAUCC] or G0VDZ4_NAUCC | -
LPC phospholipase B (16:1), cell envelope (No1) | 1.4065e-07 prot_G0VJJ2 [cytoplasm] + pmet_r_3043 [cell envelope] -> H+ [cell envelope] + sn-glycero-3-phosphocholine [cell envelope] + palmitoleate [cell envelope] | several | - | NCAS0H03620 [G0VJJ2_NAUCC] | -
LPC phospholipase B (16:1), cell envelope (No2) | 1.4065e-07 prot_G0VIS4 [cytoplasm] + pmet_r_3043 [cell envelope] -> H+ [cell envelope] + sn-glycero-3-phosphocholine [cell envelope] + palmitoleate [cell envelope] | several | - | NCAS0H00910 [G0VIS4_NAUCC] | -
LPC phospholipase B (16:1), cell envelope (No3) | 1.4065e-07 prot_G0VDZ4 [cytoplasm] + pmet_r_3043 [cell envelope] -> H+ [cell envelope] + sn-glycero-3-phosphocholine [cell envelope] + palmitoleate [cell envelope] | several | - | G0VDZ4_NAUCC | -
PC phospholipase B (1-16:1, 2-16:1), cell envelope (No2) | 1.4065e-07 prot_G0VIS4 [cytoplasm] + pmet_r_3035 [cell envelope] -> H+ [cell envelope] + palmitoleate [cell envelope] + 1-acylglycerophosphocholine (16:1) [cell envelope] | several | - | NCAS0H00910 [G0VIS4_NAUCC] | -
PC phospholipase B (1-16:1, 2-16:1), cell envelope (No3) | 1.4065e-07 prot_G0VDZ4 [cytoplasm] + pmet_r_3035 [cell envelope] -> H+ [cell envelope] + palmitoleate [cell envelope] + 1-acylglycerophosphocholine (16:1) [cell envelope] | several | - | G0VDZ4_NAUCC | -
PC phospholipase B (1-18:0, 2-16:1), cell envelope (arm) | H2O + phosphatidylcholine (1-18:0, 2-16:1) -> pmet_r_3036 | cell envelope | - | NCAS0H03620 [G0VJJ2_NAUCC] or NCAS0H00910 [G0VIS4_NAUCC] or G0VDZ4_NAUCC | -
PC phospholipase B (1-18:0, 2-16:1), cell envelope (No1) | 1.4065e-07 prot_G0VJJ2 [cytoplasm] + pmet_r_3036 [cell envelope] -> H+ [cell envelope] + palmitoleate [cell envelope] + 1-acylglycerophosphocholine (18:0) [cell envelope] | several | - | NCAS0H03620 [G0VJJ2_NAUCC] | -
LPC phospholipase B (18:0), cell envelope (arm) | H2O + 1-acylglycerophosphocholine (18:0) -> pmet_r_3044 | cell envelope | - | NCAS0H03620 [G0VJJ2_NAUCC] or NCAS0H00910 [G0VIS4_NAUCC] or G0VDZ4_NAUCC | -
LPC phospholipase B (18:0), cell envelope (No1) | 1.4065e-07 prot_G0VJJ2 [cytoplasm] + pmet_r_3044 [cell envelope] -> H+ [cell envelope] + sn-glycero-3-phosphocholine [cell envelope] + stearate [cell envelope] | several | - | NCAS0H03620 [G0VJJ2_NAUCC] | -
LPC phospholipase B (18:0), cell envelope (No2) | 1.4065e-07 prot_G0VIS4 [cytoplasm] + pmet_r_3044 [cell envelope] -> H+ [cell envelope] + sn-glycero-3-phosphocholine [cell envelope] + stearate [cell envelope] | several | - | NCAS0H00910 [G0VIS4_NAUCC] | -
LPC phospholipase B (18:0), cell envelope (No3) | 1.4065e-07 prot_G0VDZ4 [cytoplasm] + pmet_r_3044 [cell envelope] -> H+ [cell envelope] + sn-glycero-3-phosphocholine [cell envelope] + stearate [cell envelope] | several | - | G0VDZ4_NAUCC | -
PC phospholipase B (1-18:0, 2-16:1), cell envelope (No2) | 1.4065e-07 prot_G0VIS4 [cytoplasm] + pmet_r_3036 [cell envelope] -> H+ [cell envelope] + palmitoleate [cell envelope] + 1-acylglycerophosphocholine (18:0) [cell envelope] | several | - | NCAS0H00910 [G0VIS4_NAUCC] | -
PC phospholipase B (1-18:0, 2-16:1), cell envelope (No3) | 1.4065e-07 prot_G0VDZ4 [cytoplasm] + pmet_r_3036 [cell envelope] -> H+ [cell envelope] + palmitoleate [cell envelope] + 1-acylglycerophosphocholine (18:0) [cell envelope] | several | - | G0VDZ4_NAUCC | -
PC phospholipase B (1-18:1, 2-16:1), cell envelope (arm) | H2O + phosphatidylcholine (1-18:1, 2-16:1) -> pmet_r_3037 | cell envelope | - | NCAS0H03620 [G0VJJ2_NAUCC] or NCAS0H00910 [G0VIS4_NAUCC] or G0VDZ4_NAUCC | -
PC phospholipase B (1-18:1, 2-16:1), cell envelope (No1) | 1.4065e-07 prot_G0VJJ2 [cytoplasm] + pmet_r_3037 [cell envelope] -> H+ [cell envelope] + palmitoleate [cell envelope] + 1-acylglycerophosphocholine (18:1) [cell envelope] | several | - | NCAS0H03620 [G0VJJ2_NAUCC] | -
LPC phospholipase B (18:1), cell envelope (arm) | H2O + 1-acylglycerophosphocholine (18:1) -> pmet_r_3045 | cell envelope | - | NCAS0H03620 [G0VJJ2_NAUCC] or NCAS0H00910 [G0VIS4_NAUCC] or G0VDZ4_NAUCC | -
LPC phospholipase B (18:1), cell envelope (No1) | 1.4065e-07 prot_G0VJJ2 [cytoplasm] + pmet_r_3045 [cell envelope] -> H+ [cell envelope] + sn-glycero-3-phosphocholine [cell envelope] + oleate [cell envelope] | several | - | NCAS0H03620 [G0VJJ2_NAUCC] | -
LPC phospholipase B (18:1), cell envelope (No2) | 1.4065e-07 prot_G0VIS4 [cytoplasm] + pmet_r_3045 [cell envelope] -> H+ [cell envelope] + sn-glycero-3-phosphocholine [cell envelope] + oleate [cell envelope] | several | - | NCAS0H00910 [G0VIS4_NAUCC] | -
LPC phospholipase B (18:1), cell envelope (No3) | 1.4065e-07 prot_G0VDZ4 [cytoplasm] + pmet_r_3045 [cell envelope] -> H+ [cell envelope] + sn-glycero-3-phosphocholine [cell envelope] + oleate [cell envelope] | several | - | G0VDZ4_NAUCC | -
PC phospholipase B (1-18:1, 2-16:1), cell envelope (No2) | 1.4065e-07 prot_G0VIS4 [cytoplasm] + pmet_r_3037 [cell envelope] -> H+ [cell envelope] + palmitoleate [cell envelope] + 1-acylglycerophosphocholine (18:1) [cell envelope] | several | - | NCAS0H00910 [G0VIS4_NAUCC] | -
PC phospholipase B (1-18:1, 2-16:1), cell envelope (No3) | 1.4065e-07 prot_G0VDZ4 [cytoplasm] + pmet_r_3037 [cell envelope] -> H+ [cell envelope] + palmitoleate [cell envelope] + 1-acylglycerophosphocholine (18:1) [cell envelope] | several | - | G0VDZ4_NAUCC | -
PC phospholipase B (1-16:0, 2-18:1), cell envelope (arm) | H2O + phosphatidylcholine (1-16:0, 2-18:1) -> pmet_r_3038 | cell envelope | - | NCAS0H03620 [G0VJJ2_NAUCC] or NCAS0H00910 [G0VIS4_NAUCC] or G0VDZ4_NAUCC | -
PC phospholipase B (1-16:0, 2-18:1), cell envelope (No1) | 1.4065e-07 prot_G0VJJ2 [cytoplasm] + pmet_r_3038 [cell envelope] -> H+ [cell envelope] + 1-acylglycerophosphocholine (16:0) [cell envelope] + oleate [cell envelope] | several | - | NCAS0H03620 [G0VJJ2_NAUCC] | -
PC phospholipase B (1-16:0, 2-18:1), cell envelope (No2) | 1.4065e-07 prot_G0VIS4 [cytoplasm] + pmet_r_3038 [cell envelope] -> H+ [cell envelope] + 1-acylglycerophosphocholine (16:0) [cell envelope] + oleate [cell envelope] | several | - | NCAS0H00910 [G0VIS4_NAUCC] | -
PC phospholipase B (1-16:0, 2-18:1), cell envelope (No3) | 1.4065e-07 prot_G0VDZ4 [cytoplasm] + pmet_r_3038 [cell envelope] -> H+ [cell envelope] + 1-acylglycerophosphocholine (16:0) [cell envelope] + oleate [cell envelope] | several | - | G0VDZ4_NAUCC | -
PC phospholipase B (1-16:1, 2-18:1), cell envelope (arm) | H2O + phosphatidylcholine (1-16:1, 2-18:1) -> pmet_r_3039 | cell envelope | - | NCAS0H03620 [G0VJJ2_NAUCC] or NCAS0H00910 [G0VIS4_NAUCC] or G0VDZ4_NAUCC | -
PC phospholipase B (1-16:1, 2-18:1), cell envelope (No1) | 1.4065e-07 prot_G0VJJ2 [cytoplasm] + pmet_r_3039 [cell envelope] -> H+ [cell envelope] + 1-acylglycerophosphocholine (16:1) [cell envelope] + oleate [cell envelope] | several | - | NCAS0H03620 [G0VJJ2_NAUCC] | -
PC phospholipase B (1-16:1, 2-18:1), cell envelope (No2) | 1.4065e-07 prot_G0VIS4 [cytoplasm] + pmet_r_3039 [cell envelope] -> H+ [cell envelope] + 1-acylglycerophosphocholine (16:1) [cell envelope] + oleate [cell envelope] | several | - | NCAS0H00910 [G0VIS4_NAUCC] | -
PC phospholipase B (1-16:1, 2-18:1), cell envelope (No3) | 1.4065e-07 prot_G0VDZ4 [cytoplasm] + pmet_r_3039 [cell envelope] -> H+ [cell envelope] + 1-acylglycerophosphocholine (16:1) [cell envelope] + oleate [cell envelope] | several | - | G0VDZ4_NAUCC | -
PC phospholipase B (1-18:0, 2-18:1), cell envelope (arm) | H2O + phosphatidylcholine (1-18:0, 2-18:1) -> pmet_r_3040 | cell envelope | - | NCAS0H03620 [G0VJJ2_NAUCC] or NCAS0H00910 [G0VIS4_NAUCC] or G0VDZ4_NAUCC | -
PC phospholipase B (1-18:0, 2-18:1), cell envelope (No1) | 1.4065e-07 prot_G0VJJ2 [cytoplasm] + pmet_r_3040 [cell envelope] -> H+ [cell envelope] + 1-acylglycerophosphocholine (18:0) [cell envelope] + oleate [cell envelope] | several | - | NCAS0H03620 [G0VJJ2_NAUCC] | -
PC phospholipase B (1-18:0, 2-18:1), cell envelope (No2) | 1.4065e-07 prot_G0VIS4 [cytoplasm] + pmet_r_3040 [cell envelope] -> H+ [cell envelope] + 1-acylglycerophosphocholine (18:0) [cell envelope] + oleate [cell envelope] | several | - | NCAS0H00910 [G0VIS4_NAUCC] | -
PC phospholipase B (1-18:0, 2-18:1), cell envelope (No3) | 1.4065e-07 prot_G0VDZ4 [cytoplasm] + pmet_r_3040 [cell envelope] -> H+ [cell envelope] + 1-acylglycerophosphocholine (18:0) [cell envelope] + oleate [cell envelope] | several | - | G0VDZ4_NAUCC | -
PC phospholipase B (1-18:1, 2-18:1), cell envelope (arm) | H2O + phosphatidylcholine (1-18:1, 2-18:1) -> pmet_r_3041 | cell envelope | - | NCAS0H03620 [G0VJJ2_NAUCC] or NCAS0H00910 [G0VIS4_NAUCC] or G0VDZ4_NAUCC | -
PC phospholipase B (1-18:1, 2-18:1), cell envelope (No1) | 1.4065e-07 prot_G0VJJ2 [cytoplasm] + pmet_r_3041 [cell envelope] -> H+ [cell envelope] + 1-acylglycerophosphocholine (18:1) [cell envelope] + oleate [cell envelope] | several | - | NCAS0H03620 [G0VJJ2_NAUCC] | -
PC phospholipase B (1-18:1, 2-18:1), cell envelope (No2) | 1.4065e-07 prot_G0VIS4 [cytoplasm] + pmet_r_3041 [cell envelope] -> H+ [cell envelope] + 1-acylglycerophosphocholine (18:1) [cell envelope] + oleate [cell envelope] | several | - | NCAS0H00910 [G0VIS4_NAUCC] | -
PC phospholipase B (1-18:1, 2-18:1), cell envelope (No3) | 1.4065e-07 prot_G0VDZ4 [cytoplasm] + pmet_r_3041 [cell envelope] -> H+ [cell envelope] + 1-acylglycerophosphocholine (18:1) [cell envelope] + oleate [cell envelope] | several | - | G0VDZ4_NAUCC | -
PE phospholipase B (1-16:0, 2-16:1), cell envelope (arm) | H2O + phosphatidylethanolamine (1-16:0, 2-16:1) -> pmet_r_3046 | cell envelope | - | NCAS0H03620 [G0VJJ2_NAUCC] or NCAS0H00910 [G0VIS4_NAUCC] or G0VDZ4_NAUCC | -
PE phospholipase B (1-16:0, 2-16:1), cell envelope (No1) | 1.4065e-07 prot_G0VJJ2 [cytoplasm] + pmet_r_3046 [cell envelope] -> H+ [cell envelope] + palmitoleate [cell envelope] + 1-acylglycerophosphoethanolamine (16:0) [cell envelope] | several | - | NCAS0H03620 [G0VJJ2_NAUCC] | -
LPE phospholipase B (16:0), cell envelope (arm) | H2O + 1-acylglycerophosphoethanolamine (16:0) -> pmet_r_3054 | cell envelope | - | NCAS0H03620 [G0VJJ2_NAUCC] or NCAS0H00910 [G0VIS4_NAUCC] or G0VDZ4_NAUCC | -
LPE phospholipase B (16:0), cell envelope (No1) | 1.4065e-07 prot_G0VJJ2 [cytoplasm] + pmet_r_3054 [cell envelope] -> H+ [cell envelope] + palmitate [cell envelope] + sn-glycero-3-phosphoethanolamine [cell envelope] | several | - | NCAS0H03620 [G0VJJ2_NAUCC] | -
LPE phospholipase B (16:0), cell envelope (No2) | 1.4065e-07 prot_G0VIS4 [cytoplasm] + pmet_r_3054 [cell envelope] -> H+ [cell envelope] + palmitate [cell envelope] + sn-glycero-3-phosphoethanolamine [cell envelope] | several | - | NCAS0H00910 [G0VIS4_NAUCC] | -
LPE phospholipase B (16:0), cell envelope (No3) | 1.4065e-07 prot_G0VDZ4 [cytoplasm] + pmet_r_3054 [cell envelope] -> H+ [cell envelope] + palmitate [cell envelope] + sn-glycero-3-phosphoethanolamine [cell envelope] | several | - | G0VDZ4_NAUCC | -
PE phospholipase B (1-16:0, 2-16:1), cell envelope (No2) | 1.4065e-07 prot_G0VIS4 [cytoplasm] + pmet_r_3046 [cell envelope] -> H+ [cell envelope] + palmitoleate [cell envelope] + 1-acylglycerophosphoethanolamine (16:0) [cell envelope] | several | - | NCAS0H00910 [G0VIS4_NAUCC] | -
PE phospholipase B (1-16:0, 2-16:1), cell envelope (No3) | 1.4065e-07 prot_G0VDZ4 [cytoplasm] + pmet_r_3046 [cell envelope] -> H+ [cell envelope] + palmitoleate [cell envelope] + 1-acylglycerophosphoethanolamine (16:0) [cell envelope] | several | - | G0VDZ4_NAUCC | -
PE phospholipase B (1-16:1, 2-16:1), cell envelope (arm) | H2O + phosphatidylethanolamine (1-16:1, 2-16:1) -> pmet_r_3047 | cell envelope | - | NCAS0H03620 [G0VJJ2_NAUCC] or NCAS0H00910 [G0VIS4_NAUCC] or G0VDZ4_NAUCC | -
PE phospholipase B (1-16:1, 2-16:1), cell envelope (No1) | 1.4065e-07 prot_G0VJJ2 [cytoplasm] + pmet_r_3047 [cell envelope] -> H+ [cell envelope] + palmitoleate [cell envelope] + 1-acylglycerophosphoethanolamine (16:1) [cell envelope] | several | - | NCAS0H03620 [G0VJJ2_NAUCC] | -
LPE phospholipase B (16:1), cell envelope (arm) | H2O + 1-acylglycerophosphoethanolamine (16:1) -> pmet_r_3055 | cell envelope | - | NCAS0H03620 [G0VJJ2_NAUCC] or NCAS0H00910 [G0VIS4_NAUCC] or G0VDZ4_NAUCC | -
LPE phospholipase B (16:1), cell envelope (No1) | 1.4065e-07 prot_G0VJJ2 [cytoplasm] + pmet_r_3055 [cell envelope] -> H+ [cell envelope] + palmitoleate [cell envelope] + sn-glycero-3-phosphoethanolamine [cell envelope] | several | - | NCAS0H03620 [G0VJJ2_NAUCC] | -
LPE phospholipase B (16:1), cell envelope (No2) | 1.4065e-07 prot_G0VIS4 [cytoplasm] + pmet_r_3055 [cell envelope] -> H+ [cell envelope] + palmitoleate [cell envelope] + sn-glycero-3-phosphoethanolamine [cell envelope] | several | - | NCAS0H00910 [G0VIS4_NAUCC] | -
LPE phospholipase B (16:1), cell envelope (No3) | 1.4065e-07 prot_G0VDZ4 [cytoplasm] + pmet_r_3055 [cell envelope] -> H+ [cell envelope] + palmitoleate [cell envelope] + sn-glycero-3-phosphoethanolamine [cell envelope] | several | - | G0VDZ4_NAUCC | -
PE phospholipase B (1-16:1, 2-16:1), cell envelope (No2) | 1.4065e-07 prot_G0VIS4 [cytoplasm] + pmet_r_3047 [cell envelope] -> H+ [cell envelope] + palmitoleate [cell envelope] + 1-acylglycerophosphoethanolamine (16:1) [cell envelope] | several | - | NCAS0H00910 [G0VIS4_NAUCC] | -
PE phospholipase B (1-16:1, 2-16:1), cell envelope (No3) | 1.4065e-07 prot_G0VDZ4 [cytoplasm] + pmet_r_3047 [cell envelope] -> H+ [cell envelope] + palmitoleate [cell envelope] + 1-acylglycerophosphoethanolamine (16:1) [cell envelope] | several | - | G0VDZ4_NAUCC | -
PE phospholipase B (1-18:0, 2-16:1), cell envelope (arm) | H2O + phosphatidylethanolamine (1-18:0, 2-16:1) -> pmet_r_3048 | cell envelope | - | NCAS0H03620 [G0VJJ2_NAUCC] or NCAS0H00910 [G0VIS4_NAUCC] or G0VDZ4_NAUCC | -
PE phospholipase B (1-18:0, 2-16:1), cell envelope (No1) | 1.4065e-07 prot_G0VJJ2 [cytoplasm] + pmet_r_3048 [cell envelope] -> H+ [cell envelope] + palmitoleate [cell envelope] + 1-acylglycerophosphoethanolamine (18:0) [cell envelope] | several | - | NCAS0H03620 [G0VJJ2_NAUCC] | -
LPE phospholipase B (18:0), cell envelope (arm) | H2O + 1-acylglycerophosphoethanolamine (18:0) -> pmet_r_3056 | cell envelope | - | NCAS0H03620 [G0VJJ2_NAUCC] or NCAS0H00910 [G0VIS4_NAUCC] or G0VDZ4_NAUCC | -
LPE phospholipase B (18:0), cell envelope (No1) | 1.4065e-07 prot_G0VJJ2 [cytoplasm] + pmet_r_3056 [cell envelope] -> H+ [cell envelope] + stearate [cell envelope] + sn-glycero-3-phosphoethanolamine [cell envelope] | several | - | NCAS0H03620 [G0VJJ2_NAUCC] | -
LPE phospholipase B (18:0), cell envelope (No2) | 1.4065e-07 prot_G0VIS4 [cytoplasm] + pmet_r_3056 [cell envelope] -> H+ [cell envelope] + stearate [cell envelope] + sn-glycero-3-phosphoethanolamine [cell envelope] | several | - | NCAS0H00910 [G0VIS4_NAUCC] | -
LPE phospholipase B (18:0), cell envelope (No3) | 1.4065e-07 prot_G0VDZ4 [cytoplasm] + pmet_r_3056 [cell envelope] -> H+ [cell envelope] + stearate [cell envelope] + sn-glycero-3-phosphoethanolamine [cell envelope] | several | - | G0VDZ4_NAUCC | -
PE phospholipase B (1-18:0, 2-16:1), cell envelope (No2) | 1.4065e-07 prot_G0VIS4 [cytoplasm] + pmet_r_3048 [cell envelope] -> H+ [cell envelope] + palmitoleate [cell envelope] + 1-acylglycerophosphoethanolamine (18:0) [cell envelope] | several | - | NCAS0H00910 [G0VIS4_NAUCC] | -
PE phospholipase B (1-18:0, 2-16:1), cell envelope (No3) | 1.4065e-07 prot_G0VDZ4 [cytoplasm] + pmet_r_3048 [cell envelope] -> H+ [cell envelope] + palmitoleate [cell envelope] + 1-acylglycerophosphoethanolamine (18:0) [cell envelope] | several | - | G0VDZ4_NAUCC | -
PE phospholipase B (1-18:1, 2-16:1), cell envelope (arm) | H2O + phosphatidylethanolamine (1-18:1, 2-16:1) -> pmet_r_3049 | cell envelope | - | NCAS0H03620 [G0VJJ2_NAUCC] or NCAS0H00910 [G0VIS4_NAUCC] or G0VDZ4_NAUCC | -
PE phospholipase B (1-18:1, 2-16:1), cell envelope (No1) | 1.4065e-07 prot_G0VJJ2 [cytoplasm] + pmet_r_3049 [cell envelope] -> H+ [cell envelope] + palmitoleate [cell envelope] + 1-acylglycerophosphoethanolamine (18:1) [cell envelope] | several | - | NCAS0H03620 [G0VJJ2_NAUCC] | -
LPE phospholipase B (18:1), cell envelope (arm) | H2O + 1-acylglycerophosphoethanolamine (18:1) -> pmet_r_3057 | cell envelope | - | NCAS0H03620 [G0VJJ2_NAUCC] or NCAS0H00910 [G0VIS4_NAUCC] or G0VDZ4_NAUCC | -
LPE phospholipase B (18:1), cell envelope (No1) | 1.4065e-07 prot_G0VJJ2 [cytoplasm] + pmet_r_3057 [cell envelope] -> H+ [cell envelope] + oleate [cell envelope] + sn-glycero-3-phosphoethanolamine [cell envelope] | several | - | NCAS0H03620 [G0VJJ2_NAUCC] | -
LPE phospholipase B (18:1), cell envelope (No2) | 1.4065e-07 prot_G0VIS4 [cytoplasm] + pmet_r_3057 [cell envelope] -> H+ [cell envelope] + oleate [cell envelope] + sn-glycero-3-phosphoethanolamine [cell envelope] | several | - | NCAS0H00910 [G0VIS4_NAUCC] | -
LPE phospholipase B (18:1), cell envelope (No3) | 1.4065e-07 prot_G0VDZ4 [cytoplasm] + pmet_r_3057 [cell envelope] -> H+ [cell envelope] + oleate [cell envelope] + sn-glycero-3-phosphoethanolamine [cell envelope] | several | - | G0VDZ4_NAUCC | -
PE phospholipase B (1-18:1, 2-16:1), cell envelope (No2) | 1.4065e-07 prot_G0VIS4 [cytoplasm] + pmet_r_3049 [cell envelope] -> H+ [cell envelope] + palmitoleate [cell envelope] + 1-acylglycerophosphoethanolamine (18:1) [cell envelope] | several | - | NCAS0H00910 [G0VIS4_NAUCC] | -
PE phospholipase B (1-18:1, 2-16:1), cell envelope (No3) | 1.4065e-07 prot_G0VDZ4 [cytoplasm] + pmet_r_3049 [cell envelope] -> H+ [cell envelope] + palmitoleate [cell envelope] + 1-acylglycerophosphoethanolamine (18:1) [cell envelope] | several | - | G0VDZ4_NAUCC | -
PE phospholipase B (1-16:0, 2-18:1), cell envelope (arm) | H2O + phosphatidylethanolamine (1-16:0, 2-18:1) -> pmet_r_3050 | cell envelope | - | NCAS0H03620 [G0VJJ2_NAUCC] or NCAS0H00910 [G0VIS4_NAUCC] or G0VDZ4_NAUCC | -
PE phospholipase B (1-16:0, 2-18:1), cell envelope (No1) | 1.4065e-07 prot_G0VJJ2 [cytoplasm] + pmet_r_3050 [cell envelope] -> H+ [cell envelope] + oleate [cell envelope] + 1-acylglycerophosphoethanolamine (16:0) [cell envelope] | several | - | NCAS0H03620 [G0VJJ2_NAUCC] | -
PE phospholipase B (1-16:0, 2-18:1), cell envelope (No2) | 1.4065e-07 prot_G0VIS4 [cytoplasm] + pmet_r_3050 [cell envelope] -> H+ [cell envelope] + oleate [cell envelope] + 1-acylglycerophosphoethanolamine (16:0) [cell envelope] | several | - | NCAS0H00910 [G0VIS4_NAUCC] | -
PE phospholipase B (1-16:0, 2-18:1), cell envelope (No3) | 1.4065e-07 prot_G0VDZ4 [cytoplasm] + pmet_r_3050 [cell envelope] -> H+ [cell envelope] + oleate [cell envelope] + 1-acylglycerophosphoethanolamine (16:0) [cell envelope] | several | - | G0VDZ4_NAUCC | -
PE phospholipase B (1-16:1, 2-18:1), cell envelope (arm) | H2O + phosphatidylethanolamine (1-16:1, 2-18:1) -> pmet_r_3051 | cell envelope | - | NCAS0H03620 [G0VJJ2_NAUCC] or NCAS0H00910 [G0VIS4_NAUCC] or G0VDZ4_NAUCC | -
PE phospholipase B (1-16:1, 2-18:1), cell envelope (No1) | 1.4065e-07 prot_G0VJJ2 [cytoplasm] + pmet_r_3051 [cell envelope] -> H+ [cell envelope] + oleate [cell envelope] + 1-acylglycerophosphoethanolamine (16:1) [cell envelope] | several | - | NCAS0H03620 [G0VJJ2_NAUCC] | -
PE phospholipase B (1-16:1, 2-18:1), cell envelope (No2) | 1.4065e-07 prot_G0VIS4 [cytoplasm] + pmet_r_3051 [cell envelope] -> H+ [cell envelope] + oleate [cell envelope] + 1-acylglycerophosphoethanolamine (16:1) [cell envelope] | several | - | NCAS0H00910 [G0VIS4_NAUCC] | -
PE phospholipase B (1-16:1, 2-18:1), cell envelope (No3) | 1.4065e-07 prot_G0VDZ4 [cytoplasm] + pmet_r_3051 [cell envelope] -> H+ [cell envelope] + oleate [cell envelope] + 1-acylglycerophosphoethanolamine (16:1) [cell envelope] | several | - | G0VDZ4_NAUCC | -
PE phospholipase B (1-18:0, 2-18:1), cell envelope (arm) | H2O + phosphatidylethanolamine (1-18:0, 2-18:1) -> pmet_r_3052 | cell envelope | - | NCAS0H03620 [G0VJJ2_NAUCC] or NCAS0H00910 [G0VIS4_NAUCC] or G0VDZ4_NAUCC | -
PE phospholipase B (1-18:0, 2-18:1), cell envelope (No1) | 1.4065e-07 prot_G0VJJ2 [cytoplasm] + pmet_r_3052 [cell envelope] -> H+ [cell envelope] + oleate [cell envelope] + 1-acylglycerophosphoethanolamine (18:0) [cell envelope] | several | - | NCAS0H03620 [G0VJJ2_NAUCC] | -
PE phospholipase B (1-18:0, 2-18:1), cell envelope (No2) | 1.4065e-07 prot_G0VIS4 [cytoplasm] + pmet_r_3052 [cell envelope] -> H+ [cell envelope] + oleate [cell envelope] + 1-acylglycerophosphoethanolamine (18:0) [cell envelope] | several | - | NCAS0H00910 [G0VIS4_NAUCC] | -
PE phospholipase B (1-18:0, 2-18:1), cell envelope (No3) | 1.4065e-07 prot_G0VDZ4 [cytoplasm] + pmet_r_3052 [cell envelope] -> H+ [cell envelope] + oleate [cell envelope] + 1-acylglycerophosphoethanolamine (18:0) [cell envelope] | several | - | G0VDZ4_NAUCC | -
PE phospholipase B (1-18:1, 2-18:1), cell envelope (arm) | H2O + phosphatidylethanolamine (1-18:1, 2-18:1) -> pmet_r_3053 | cell envelope | - | NCAS0H03620 [G0VJJ2_NAUCC] or NCAS0H00910 [G0VIS4_NAUCC] or G0VDZ4_NAUCC | -
PE phospholipase B (1-18:1, 2-18:1), cell envelope (No1) | 1.4065e-07 prot_G0VJJ2 [cytoplasm] + pmet_r_3053 [cell envelope] -> H+ [cell envelope] + oleate [cell envelope] + 1-acylglycerophosphoethanolamine (18:1) [cell envelope] | several | - | NCAS0H03620 [G0VJJ2_NAUCC] | -
PE phospholipase B (1-18:1, 2-18:1), cell envelope (No2) | 1.4065e-07 prot_G0VIS4 [cytoplasm] + pmet_r_3053 [cell envelope] -> H+ [cell envelope] + oleate [cell envelope] + 1-acylglycerophosphoethanolamine (18:1) [cell envelope] | several | - | NCAS0H00910 [G0VIS4_NAUCC] | -
PE phospholipase B (1-18:1, 2-18:1), cell envelope (No3) | 1.4065e-07 prot_G0VDZ4 [cytoplasm] + pmet_r_3053 [cell envelope] -> H+ [cell envelope] + oleate [cell envelope] + 1-acylglycerophosphoethanolamine (18:1) [cell envelope] | several | - | G0VDZ4_NAUCC | -
PS phospholipase B (1-16:0, 2-16:1), cell envelope (arm) | H2O + phosphatidyl-L-serine (1-16:0, 2-16:1) -> pmet_r_3058 | cell envelope | - | NCAS0H03620 [G0VJJ2_NAUCC] or NCAS0H00910 [G0VIS4_NAUCC] or G0VDZ4_NAUCC | -
PS phospholipase B (1-16:0, 2-16:1), cell envelope (No1) | 1.4065e-07 prot_G0VJJ2 [cytoplasm] + pmet_r_3058 [cell envelope] -> H+ [cell envelope] + palmitoleate [cell envelope] + 1-acylglycerophosphoserine (16:0) [cell envelope] | several | - | NCAS0H03620 [G0VJJ2_NAUCC] | -
LPS phospholipase B (16:0), cell envelope (arm) | H2O + 1-acylglycerophosphoserine (16:0) -> pmet_r_3066 | cell envelope | - | NCAS0H03620 [G0VJJ2_NAUCC] or NCAS0H00910 [G0VIS4_NAUCC] or G0VDZ4_NAUCC | -
LPS phospholipase B (16:0), cell envelope (No1) | 1.4065e-07 prot_G0VJJ2 [cytoplasm] + pmet_r_3066 [cell envelope] -> H+ [cell envelope] + palmitate [cell envelope] + sn-glycero-3-phosphoserine [cell envelope] | several | - | NCAS0H03620 [G0VJJ2_NAUCC] | -
LPS phospholipase B (16:0), cell envelope (No2) | 1.4065e-07 prot_G0VIS4 [cytoplasm] + pmet_r_3066 [cell envelope] -> H+ [cell envelope] + palmitate [cell envelope] + sn-glycero-3-phosphoserine [cell envelope] | several | - | NCAS0H00910 [G0VIS4_NAUCC] | -
LPS phospholipase B (16:0), cell envelope (No3) | 1.4065e-07 prot_G0VDZ4 [cytoplasm] + pmet_r_3066 [cell envelope] -> H+ [cell envelope] + palmitate [cell envelope] + sn-glycero-3-phosphoserine [cell envelope] | several | - | G0VDZ4_NAUCC | -
PS phospholipase B (1-16:0, 2-16:1), cell envelope (No2) | 1.4065e-07 prot_G0VIS4 [cytoplasm] + pmet_r_3058 [cell envelope] -> H+ [cell envelope] + palmitoleate [cell envelope] + 1-acylglycerophosphoserine (16:0) [cell envelope] | several | - | NCAS0H00910 [G0VIS4_NAUCC] | -

Subsystem: Glycerophospholipid metabolism